Flagellar assembly - Janibacter melonis
KEGG pathway jme02040
Organism: Janibacter melonis (Prokaryotes > Bacteria > Actinomycetota > Janibacter)
Derived from the reference map by orthology, which does not show that the pathway is active here.
Class: Cellular Processes > Cell motility

## Genes
  EEW87_005635: ABC transporter permease subunit [K02424]
  EEW87_009130: RNA polymerase sigma factor [K03086]
